EMBL GEMs Beijerinckia indica subsp indica ATCC 9039: Alanine and Aspartate Metabolism
Organism: Beijerinckia indica subsp indica ATCC 9039
4 reactions and 5 genes.
The model file names no subsystems; reactions are grouped by the subsystem or pathway that their identifiers have in BiGG, VMH, KEGG or MetaCyc, so a group may be only a fragment of its pathway.

reaction | equation | compartment | EC | gene rule | PMID
ALAR: Alanine racemase | L-Alanine ⇌ D-Alanine | cytosol | 5.1.1.1 | WP_012385274.1 | -
ALATA_L: L-alanine transaminase | 2-Oxoglutarate + L-Alanine ⇌ L-Glutamate + Pyruvate | cytosol | 2.6.1.2 | WP_012386117.1 | -
ASPTA: Aspartate transaminase | 2-Oxoglutarate + L-Aspartate ⇌ L-Glutamate + Oxaloacetate | cytosol | 2.6.1.1 | WP_012383096.1 or WP_012384648.1 or WP_012386117.1 | -
ASPO1: L-aspartate oxidase | L-Aspartate + H2O + O2 → Hydrogen peroxide + Ammonium + Oxaloacetate | cytosol | 1.4.3.2 | WP_012386398.1 | -

Genes: WP_012385274.1, WP_012386117.1, WP_012386398.1, WP_012383096.1, WP_012384648.1